spinocerebellar ataxia 36
Mus musculus, Rat Genome Database disease ontology annotations

An autosomal dominant cerebellar ataxia that is characterized by progressive ataxia, dysarthria, hyperreflexia, sensiorineural hearing loss and muscle atrophy, has material basis in mutation in the NOP56 gene.

Identifier: DOID:0050983
Synonyms: SCA36; spinocerebellar ataxia type 36
Parent terms: is a autosomal dominant cerebellar ataxia
Evidence codes: ISO sequence orthology

Genes annotated directly (1):
- Nop56 (NOP56 ribonucleoprotein): ISO from OMIM; ISO from ClinVar PMID:25741868
